Organism: Lolium perenne
Source: MapMan bin assignment (PLAZA 5.0)

Genes assigned to this bin (2):
- V3.Lp_chr4_0G28734
- V3.Lp_chr5_0G12080

MapMan bin: Cell wall organisation > hemicellulose > xyloglucan > modification and degradation > xyloglucan O-acetyltransferase (AXY4)
Identifier: 21.2.1.2.2
Parent bin: Cell wall organisation > hemicellulose > xyloglucan > modification and degradation
